A KEGG organism pathway
Organism: Atopobium sp. oral taxon 416 (Prokaryotes > Bacteria > Actinomycetota > Atopobium)
Genes are placed on KEGG's reference pathway by orthology. The organism may not use every step.

Reactions
L-Alanine <=> D-Alanine (R00401, EC 5.1.1.1). Catalysed by alanine racemase: alr (J4859_14175).
D-Alanine => D-Alanyl-D-alanine. ATP + 2 D-Alanine <=> ADP + Orthophosphate + D-Alanyl-D-alanine (R01150, EC 6.3.2.4). Catalysed by D-alanine-D-alanine ligase: J4859_00135.
D-Alanine => O-D-Alanyl-poly(ribitol phosphate). ATP + D-Alanine + Poly(ribitol phosphate) <=> AMP + Diphosphate + O-D-Alanyl-poly(ribitol phosphate) (R02718, EC 6.1.1.13). Catalysed by D-alanine--poly(phosphoribitol) ligase subunit 1: dltA (J4859_10060); D-alanine--poly(phosphoribitol) ligase subunit 2: dltC (J4859_10070).
D-Glutamate => UDP-N-acetylmuramoyl-L-alanyl-D-glutamate. ATP + UDP-N-acetylmuramoyl-L-alanine + D-Glutamate <=> ADP + Orthophosphate + UDP-N-acetylmuramoyl-L-alanyl-D-glutamate (R02783, EC 6.3.2.9). Catalysed by UDP-N-acetylmuramoylalanine--D-glutamate ligase: murD (J4859_06725).
L-Glutamate <=> D-Glutamate (R00260, EC 5.1.1.3). Catalysed by glutamate racemase: murI (J4859_07095).
meso-2,6-Diaminoheptanedioate => L-Lysine. meso-2,6-Diaminoheptanedioate <=> L-Lysine + CO2 (R00451, EC 4.1.1.20). Catalysed by diaminopimelate decarboxylase: J4859_06250.

Name of this pathway: D-Amino acid metabolism - Atopobium sp. oral taxon 416
KEGG pathway atb00470
Class: Metabolism > Metabolism of other amino acids
